UMP biosynthesis via de novo pathway in Streptomyces griseoviridis

Class: Pyrimidine metabolism. Proteins placed by automatic annotation (unreviewed entries).

Sub-pathway: (S)-dihydroorotate from bicarbonate
Step 2 of 3: aspartate carbamoyltransferase (EC 2.1.3.2). Genes: pyrB (DDJ31_06900, A0A3Q9KXN2)
  carbamoyl phosphate + L-aspartate = N-carbamoyl-L-aspartate + phosphate + H(+) [RHEA:20013]
